Organism: Ectothiorhodospira magna. Proteins placed by automatic annotation (unreviewed entries).

Member: phenylacetate--CoA ligase (EC 6.2.1.30). Genes: SAMN05421693_13317 (A0A1H9G6Q3)
  2-phenylacetate + ATP + CoA = phenylacetyl-CoA + AMP + diphosphate [RHEA:20956]

Pathway: phenylacetate degradation (aromatic compound metabolism) in Ectothiorhodospira magna.
